A KEGG organism pathway
Organism: Candidatus Nitrososphaera evergladensis (Prokaryotes > Archaea > Nitrososphaerota > Nitrososphaera)
Genes are placed on KEGG's reference pathway by orthology. The organism may not use every step.

[Reaction sequence 1]
1) Carbamoyl phosphate + L-Ornithine => L-Citrulline. Carbamoyl phosphate + L-Ornithine <=> Orthophosphate + L-Citrulline (R01398, EC 2.1.3.3). Catalysed by ornithine carbamoyltransferase: NTE_01293.
2) L-Citrulline + L-Aspartate => N-(L-Arginino)succinate. ATP + L-Citrulline + L-Aspartate <=> AMP + Diphosphate + N-(L-Arginino)succinate (R01954, EC 6.3.4.5). Catalysed by argininosuccinate synthase: NTE_00731.
3) N-(L-Arginino)succinate => L-Arginine + Fumarate. N-(L-Arginino)succinate <=> Fumarate + L-Arginine (R01086, EC 4.3.2.1). Catalysed by argininosuccinate lyase: NTE_01585.

[Reaction sequence 2 (genes listed for only part of it)]
1) Ammonia => L-Glutamine. ATP + L-Glutamate + Ammonia <=> ADP + Orthophosphate + L-Glutamine (R00253, EC 6.3.1.2). Catalysed by glutamine synthetase: NTE_02629, NTE_00424.
2) L-Glutamine => Carbamoyl phosphate. 2 ATP + L-Glutamine + HCO3- + H2O <=> 2 ADP + Orthophosphate + L-Glutamate + Carbamoyl phosphate (R00575, EC 6.3.5.5). Catalysed by carbamoyl-phosphate synthase large subunit: NTE_02172; carbamoyl-phosphate synthase small subunit: NTE_02173.
3) Carbamoyl phosphate => L-Citrulline. Reaction R01398 (NTE_01293), as in step 1 of reaction sequence 1.
4) L-Citrulline => N-(L-Arginino)succinate. Reaction R01954 (NTE_00731), as in step 2 of reaction sequence 1.
5) N-(L-Arginino)succinate => L-Arginine. Reaction R01086 (NTE_01585), as in step 3 of reaction sequence 1.
6) L-Arginine => CO2 + Ammonia. Reaction R13308. No gene is listed for this step.

[Reaction sequence 3 (genes listed for only part of it)]
1) L-Glutamate => LysW-L-glutamate. Reaction R10929. No gene is listed for this step.
2) LysW-L-glutamate => LysW-L-glutamyl 5-phosphate. LysW-L-glutamate + ATP <=> LysW-L-glutamyl 5-phosphate + ADP (R10930, EC 2.7.2.19). Catalysed by [amino group carrier protein]-L-2-aminoadipate/L-glutamate 6-kinase: NTE_00735.
3) LysW-L-glutamyl 5-phosphate => LysW-L-glutamate 5-semialdehyde. LysW-L-glutamyl 5-phosphate + NADPH + H+ <=> LysW-L-glutamate 5-semialdehyde + NADP+ + Orthophosphate (R10931, EC 1.2.1.106). Catalysed by [amino group carrier protein]-6-phospho-L-2-aminoadipate/5-phospho-L-glutamate reductase: NTE_00734.
4) LysW-L-glutamate 5-semialdehyde => LysW-L-ornithine. LysW-L-glutamate 5-semialdehyde + L-Glutamate <=> LysW-L-ornithine + 2-Oxoglutarate (R10932, EC 2.6.1.-). Catalysed by [amino-group carrier protein]-gamma-(L-lysyl/L-ornithyl)-L-glutamate aminotransferase: NTE_00736.
5) LysW-L-ornithine => L-Ornithine. LysW-L-ornithine + H2O <=> L-Ornithine + alpha-Aminoadipate carrier protein LysW (R10933, EC 3.5.1.132). Catalysed by [amino group carrier protein]-lysine/ornithine hydrolase: NTE_01581.

[Further reactions]
- L-Arginine => L-Ornithine + Urea. L-Arginine + H2O <=> L-Ornithine + Urea (R00551, EC 3.5.3.1). Catalysed by arginase: NTE_00977.
- L-Glutamate <=> Ammonia. L-Glutamate + NAD+ + H2O <=> 2-Oxoglutarate + Ammonia + NADH + H+ (R00243, EC 1.4.1.3). Catalysed by glutamate dehydrogenase (NAD(P)+): NTE_02631.
- L-Glutamate <=> Ammonia. L-Glutamate + NADP+ + H2O <=> 2-Oxoglutarate + Ammonia + NADPH + H+ (R00248, EC 1.4.1.3). Catalysed by glutamate dehydrogenase (NAD(P)+): NTE_02631.
- L-Glutamine => Ammonia. L-Glutamine + H2O <=> L-Glutamate + Ammonia (R00256, EC 3.5.1.2, 6.3.5.5). Catalysed by carbamoyl-phosphate synthase large subunit: NTE_02172; carbamoyl-phosphate synthase small subunit: NTE_02173; phosphoribosylformylglycinamidine synthase subunit PurQ / glutaminase: NTE_01995.
- Urea => Ammonia + HCO3-. Urea + 2 H2O <=> HCO3- + 2 Ammonia (R13420, EC 3.5.1.5). Catalysed by urease subunit alpha: NTE_02890, NTE_02914; urease subunit beta: NTE_02891, NTE_02913; urease subunit gamma: NTE_02892, NTE_02912.
- 2-Oxoglutarate => L-Glutamate. L-Alanine + 2-Oxoglutarate <=> Pyruvate + L-Glutamate (R00258, EC 2.6.1.2). Catalysed by alanine-synthesizing transaminase: NTE_00982.
- 2-Oxoglutarate => L-Glutamate. L-Aspartate + 2-Oxoglutarate <=> Oxaloacetate + L-Glutamate (R00355, EC 2.6.1.1). Catalysed by aspartate aminotransferase: NTE_01950.

[Other genes on the map]
- NTE_00732: hypothetical protein [K05826]
- NTE_01583: hypothetical protein [K05826]

The pathway described above: Arginine biosynthesis - Candidatus Nitrososphaera evergladensis
KEGG pathway nev00220
Class: Metabolism > Amino acid metabolism

[Modules complete in this genome]
- Arginine biosynthesis, ornithine => arginine (M00844)
